7-cyano-7-deazaguanine biosynthesis in Endobacter medicaginis

Class: Purine metabolism. Proteins placed by automatic annotation (unreviewed entries).

Member: 6-carboxytetrahydropterin synthase (EC 4.1.2.50). Genes: FHR90_000198 (A0A839UYB4)
  7,8-dihydroneopterin 3'-triphosphate + H2O = 6-carboxy-5,6,7,8-tetrahydropterin + triphosphate + acetaldehyde + 2 H(+) [RHEA:27966]
Member: 7-carboxy-7-deazaguanine synthase (EC 4.3.99.3). Genes: queE (FHR90_000200, A0A850NPI9)
  6-carboxy-5,6,7,8-tetrahydropterin + H(+) = 7-carboxy-7-carbaguanine + NH4(+) [RHEA:27974]
Member: 7-cyano-7-deazaguanine synthase (EC 6.3.4.20). Genes: queC (FHR90_000199, A0A839UVH3)
  7-carboxy-7-carbaguanine + NH4(+) + 2 ATP = 7-cyano-7-carbaguanine + 2 AMP + 2 diphosphate + 2 H(+) [RHEA:27982]
